One subsystem of Path2Models BMID000000141074, a genome-scale metabolic model of Ornithorhynchus anatinus: 24 reactions and 39 genes.
The model assigns no subsystems; reactions are grouped by the KEGG pathway of their KEGG reaction, so a group may be only a fragment of its pathway. Arrows are two-way because the pipeline did not curate directions.

- H2O + crotonoyl-CoA(4-) ⇌ (S)-3-hydroxybutanoyl-CoA(4-) in the intracellular. (S)-3-Hydroxybutanoyl-CoA hydro-lyase (EC 4.2.1.-, 4.2.1.116, 4.2.1.17, 4.2.1.55), encoded by HADHA or EHHADH or ECHS1.
- H(+) + NADH(2-) + acetoacetyl-CoA(4-) ⇌ (S)-3-hydroxybutanoyl-CoA(4-) + NAD(+) in the intracellular. (S)-3-Hydroxybutanoyl-CoA:NAD+ oxidoreductase (EC 1.1.1.157, 1.1.1.211, 1.1.1.35), encoded by HADH or EHHADH.
- H2O + NAD(+) + 4-trimethylammoniobutanal ⇌ 2 H(+) + NADH(2-) + 4-(trimethylammonio)butanoate in the intracellular. 4-Trimethylammoniobutanal:NAD+ 1-oxidoreductase (EC 1.2.1.3, 1.2.1.47), encoded by ALDH9A1 or ALDH7A1 or ALDH2 or ALDH3A2 or ALDH1B1.
- CO(2) + succinate(2-) + carnitine ⇌ 2-oxoglutarate + dioxygen + 4-(trimethylammonio)butanoate in the intracellular. 4-Trimethylammoniobutanoate,2-oxoglutarate:oxygen oxidoreductase (3-hydroxylating) (EC 1.14.11.1), encoded by BBOX1.
- 2-oxoglutarate + L-2-aminoadipate ⇌ 2-oxoadipate(2-) + L-glutamate in the intracellular. L-2-aminoadipate:2-oxoglutarate aminotransferase (EC 2.6.1.39), encoded by AADAT.
- 2 H(+) + 2-oxoadipate(2-) + Enzyme N6-(lipoyl)lysine ⇌ CO(2) + [Dihydrolipoyllysine-residue succinyltransferase] S-glutaryldihydrolipoyllysine in the intracellular. 2-Oxoadipate:lipoamde 2-oxidoreductase(decarboxylating and acceptor-succinylating) (EC 1.2.4.2), encoded by OGDHL.
- dihydrolipoylprotein + glutaryl-CoA(5-) ⇌ CoA + [Dihydrolipoyllysine-residue succinyltransferase] S-glutaryldihydrolipoyllysine in the intracellular. Glutaryl-CoA:dihydrolipoamide S-succinyltransferase (EC 2.3.1.61), encoded by DLST.
- CO(2) + succinate(2-) + 3-hydroxy-N(6),N(6),N(6)-trimethyl-L-lysine zwitterion ⇌ N(6),N(6),N(6)-trimethyl-L-lysine + 2-oxoglutarate + dioxygen in the intracellular. N6,N6,N6-Trimethyl-L-lysine,2-oxoglutarate:oxygen oxidoreductase (3-hydroxylating) (EC 1.14.11.8), encoded by TMLHE.
- H2O + L-saccharopine + NADP(+) ⇌ H(+) + 2-oxoglutarate + NADPH + L-lysinium(1+) in the intracellular. N6-(L-1,3-Dicarboxypropyl)-L-lysine:NADP+ oxidoreductase (L-lysine-forming) (EC 1.5.1.7, 1.5.1.8), encoded by AASS.
- CO(2) + H2O + succinate(2-) + a [procollagen]-5-hydroxy-L-lysine ⇌ 2-oxoglutarate + dioxygen + Protein lysine in the intracellular. Protein lysine,2-oxoglutarate:oxygen oxidoreductase (5-hydroxylating) (EC 1.14.11.4), encoded by PLOD2 or PLOD1 or PLOD3.
- H2O + L-saccharopine + NAD(+) ⇌ H(+) + NADH(2-) + 2-oxoglutarate + L-lysinium(1+) in the intracellular. N6-(L-1,3-Dicarboxypropyl)-L-lysine:NAD+ oxidoreductase (L-lysine-forming) (EC 1.5.1.7), encoded by AASS.
- H2O + L-saccharopine + NAD(+) ⇌ H(+) + NADH(2-) + allysine zwitterion + L-glutamate in the intracellular. N6-(L-1,3-Dicarboxypropyl)-L-lysine:NAD+ oxidoreductase (EC 1.5.1.9), encoded by AASS.
- H2O + allysine zwitterion + NAD(+) ⇌ 2 H(+) + NADH(2-) + L-2-aminoadipate in the intracellular. L-2-Aminoadipate-6-semialdehyde:NAD+ 6-oxidoreductase (EC 1.2.1.-, 1.2.1.31), encoded by ALDH7A1.
- H2O + allysine zwitterion + NADP(+) ⇌ 2 H(+) + L-2-aminoadipate + NADPH in the intracellular. L-2-Aminoadipate-6-semialdehyde:NADP+ 6-oxidoreductase (EC 1.2.1.31), encoded by ALDH7A1.
- H(+) + NADH(2-) + crotonoyl-CoA(4-) ⇌ butanoyl-CoA + NAD(+) in the intracellular. Butanoyl-CoA:(acceptor) 2,3-oxidoreductase (EC 1.3.1.44, 1.3.8.1, 1.3.99.2), encoded by ACADS or ACADM or ACOX1 or ACADSB.
- H2O + L-saccharopine + NADP(+) ⇌ H(+) + allysine zwitterion + NADPH + L-glutamate in the intracellular. N6-(L-1,3-Dicarboxypropyl)-L-lysine:NADP+ oxidoreductase (EC 1.5.1.10, 1.5.1.9), encoded by AASS.
- H(+) + hydrogen peroxide + L-1-piperideine-6-carboxylate ⇌ dioxygen + L-pipecolate in the intracellular. L-Pipecolate:oxygen 1,6-oxidoreductase (EC 1.5.3.7), encoded by PIPOX.
- H(+) + FADH2 + L-1-piperideine-6-carboxylate ⇌ L-pipecolate + FAD in the intracellular. L-Pipecolate:(acceptor) 1,6-oxidoreductase (EC 1.5.99.3), encoded by PIPOX.
- H(+) + S-adenosyl-L-homocysteine + Protein N6-methyl-L-lysine ⇌ S-adenosyl-L-methionine + Protein lysine in the intracellular. R03875 (EC 2.1.1.43, 2.1.1.59, 2.1.1.60), encoded by NSD3 or KMT2C or SETD1B or LOC100075708 or KMT5A or KMT2E or EHMT1 or SETD1B or SETD7 or SETDB2 or SUV39H2 or NSD2 or KMT5B.
- S-adenosyl-L-homocysteine + protein N6,N6-dimethyl-L-lysine ⇌ S-adenosyl-L-methionine + Protein N6-methyl-L-lysine in the intracellular. S-adenosyl-L-methionine:cytochrome-c-L-lysine N6-methyltransferase (EC 2.1.1.43, 2.1.1.59, 2.1.1.60), encoded by NSD3 or KMT2C or SETD1B or LOC100075708 or KMT5A or KMT2E or EHMT1 or SETD1B or SETD7 or SETDB2 or SUV39H2 or NSD2 or KMT5B.
- S-adenosyl-L-homocysteine + Protein N6,N6,N6-trimethyl-L-lysine ⇌ S-adenosyl-L-methionine + protein N6,N6-dimethyl-L-lysine in the intracellular. S-adenosyl-L-methionine:cytochrome-c-L-lysine N6-methyltransferase (EC 2.1.1.43, 2.1.1.59, 2.1.1.60), encoded by NSD3 or KMT2C or SETD1B or LOC100075708 or KMT5A or KMT2E or EHMT1 or SETD1B or SETD7 or SETDB2 or SUV39H2 or NSD2 or KMT5B.
- CO(2) + crotonoyl-CoA(4-) + a reduced electron-transfer flavoprotein ⇌ Electron-transferring flavoprotein + glutaryl-CoA(5-) in the intracellular. Glutaryl-CoA:(acceptor) 2,3-oxidoreductase (decarboxylating) (EC 1.3.8.6, 1.3.99.7), encoded by GCDH.
- CoA + acetoacetyl-CoA(4-) ⇌ 2 acetyl-CoA(4-) in the intracellular. Acetyl-CoA:acetyl-CoA C-acetyltransferase (EC 2.3.1.16, 2.3.1.9), encoded by ACAT1 or ACAT2.
- H(+) + UDP + procollagen 5-(D-galactosyloxy)-L-lysine ⇌ UDP-alpha-D-galactose + a [procollagen]-5-hydroxy-L-lysine in the intracellular. UDPgalactose:procollagen-5-hydroxy-L-lysine D-galactosyltransferase (EC 2.4.1.50), encoded by COLGALT2 or PLOD3.

Subsystem: Lysine degradation